UMP biosynthesis via de novo pathway in Plenodomus lingam JN3

Class: Pyrimidine metabolism. Proteins placed by automatic annotation (unreviewed entries).

Sub-pathway: (S)-dihydroorotate from bicarbonate
Step 2 of 3: aspartate carbamoyltransferase (EC 2.1.3.2). Genes: LEMA_P035960.1 (E4ZRS5)
  carbamoyl phosphate + L-aspartate = N-carbamoyl-L-aspartate + phosphate + H(+) [RHEA:20013]

Sub-pathway: orotate from (S)-dihydroorotate (quinone route)
Step 1 of 1: dihydroorotate dehydrogenase (quinone) (EC 1.3.5.2). Genes: LEMA_P058280.1 (E4ZID3)
  (S)-dihydroorotate + a quinone = orotate + a quinol [RHEA:30187]

Sub-pathway: UMP from orotate
Step 1 of 2: orotate phosphoribosyltransferase (EC 2.4.2.10). Genes: LEMA_P057480.1 (E4ZHE4)
  orotidine 5'-phosphate + diphosphate = orotate + 5-phospho-alpha-D-ribose 1-diphosphate [RHEA:10380]

Not placed at a step:
Member: dihydroorotate oxidase (fumarate) (EC 1.3.98.1). Genes: LEMA_P051350.1 (E4ZM80)
  (S)-dihydroorotate + fumarate = orotate + succinate [RHEA:30059]
Other members. Genes: LEMA_P122630.1 (E4ZSA4), LEMA_P087400.1 (E5A7A6)
